PpGpp biosynthesis in Marinomonas arctica

Class: Purine metabolism. Proteins placed by automatic annotation (unreviewed entries).

Sub-pathway: ppGpp from GDP
Step 1 of 1: guanosine-3',5'-bis(diphosphate) 3'-diphosphatase (EC 3.1.7.2). Genes: IBG28_20590 (A0A7H1J683)
  guanosine 3',5'-bis(diphosphate) + H2O = GDP + diphosphate + H(+) [RHEA:14253]
